S-adenosyl-L-methionine biosynthesis in Oenanthe oenanthe

Class: Amino-acid biosynthesis. Proteins placed by automatic annotation (unreviewed entries).

Sub-pathway: S-adenosyl-L-methionine from L-methionine
Step 1 of 1: methionine adenosyltransferase (EC 2.5.1.6). Genes: Mat1a (OENOEN_R02201, A0A7L1DSM0), Mat2a (OENOEN_R06111, A0A7L1EQE5)
  L-methionine + ATP + H2O = S-adenosyl-L-methionine + phosphate + diphosphate [RHEA:21080]

Not placed at a step:
Other members. Genes: Mat2b (OENOEN_R07089, A0A7L1DT73)
